EMBL GEMs Streptomyces yeochonensis CN732: Xylan Metabolism
Organism: Streptomyces yeochonensis CN732
6 reactions and 3 genes.
The model file names no subsystems; reactions are grouped by the subsystem or pathway that their identifiers have in BiGG, VMH, KEGG or MetaCyc, so a group may be only a fragment of its pathway.

1. Alpha-glucuronidase, de-branching xylan
   H2O + Xylan (4 backbone units, 1 glcur side chain) <=> D-Glucuronate + Xylotetraose  (cytosol)

2. Exo-xylosidase
   3 H2O + Xylotetraose <=> 4 D-Xylose  (cytosol)
   Genes: WP_078901255.1 or WP_078901296.1

3. Exo-xylosidase
   2 H2O + Xylotriose <=> 3 D-Xylose  (cytosol)
   Genes: WP_078901255.1 or WP_078901296.1

4. Exo-xylosidase
   H2O + Xylobiose <=> 2 D-Xylose  (cytosol)
   Genes: WP_078901255.1 or WP_078901296.1

5. Xylanase (endo-acting) (extracellular)
   H2O + Xylan (12 backbone units, 3 glcur side chain) => Xylan (4 backbone units, 1 glcur side chain) + Xylan (8 backbone units, 2 glcur side chain)  (extracellular space)
   Genes: WP_037918373.1

6. Xylanase (endo-acting) (extracellular)
   H2O + Xylan (8 backbone units, 2 glcur side chain) => 2 Xylan (4 backbone units, 1 glcur side chain)  (extracellular space)
   Genes: WP_037918373.1